RNA biosynthesis > transcriptional regulation > transcription factor (EIL)
Brassica napus, MapMan bin assignment (PLAZA 5.0)

Identifier: 15.5.11
Parent bin: RNA biosynthesis > transcriptional regulation

Genes assigned to this bin (25):
A01p34040, A02p00320, A02p18870, A03p04420, A03p26790, A03p41910, A05p28010, A06p31920, A07p29690, A07p39590, A08p02810, A10p18960, BNapus_Darmor_BZH_scaffold_38p01140, C01p43440, C02p04250, C02p31400, C03p04910, C03p32120, C03p51280, C03p61030, C03p90050, C05p43310, C06p33870, C06p47880, C09p54940
